sporopollenin precursors biosynthesis

Organism: Zea mays CML228
Source: MaizeGDB_E2P2_CML228 E2P2 pathway table (computationally predicted pathway/genome database)

Reactions in order:
1. lauroyl-CoA + H2O => H+ + laurate + coenzyme A (EC 3.1.2.2; RXN-9627)
   enzyme: palmitoyl-CoA hydrolase, encoded by Zm00022ab103720, Zm00022ab146990, Zm00022ab435650
2. laurate + NADPH + dioxygen + H+ => 7-hydroxylaurate + NADP+ + H2O (EC 1.14.13.206; RXN-12186)
   no enzyme is linked to this step in the database
3. coenzyme A + 7-hydroxylaurate + ATP => 7-hydroxylauroyl-CoA + diphosphate + AMP (EC 6.2.1.3; RXN-12184)
   enzyme: long-chain-fatty-acid--CoA ligase, encoded by Zm00022ab083560, Zm00022ab094470, Zm00022ab120380, Zm00022ab153830, Zm00022ab158130, Zm00022ab158330, Zm00022ab159520, Zm00022ab198480, Zm00022ab199330, Zm00022ab203450, Zm00022ab204600, Zm00022ab204610, Zm00022ab371520, Zm00022ab382200, Zm00022ab410580, Zm00022ab414030, Zm00022ab423500, Zm00022ab440680
4. 7-hydroxylauroyl-CoA + 3 malonyl-CoA + 2 H+ => 2-(8-hydroxy-2-oxotridecyl)-6-oxopyran-4-olate + 3 CO2 + 4 coenzyme A (RXN-16407)
   no enzyme is linked to this step in the database
5. 2-(8-hydroxy-2-oxotridecyl)-6-oxopyran-4-olate + NADPH + H+ => 2-(2,8-dihydroxytridecyl)-6-oxopyran-4-olate + NADP+ (EC 1.1.1; RXN-16406)
   no enzyme is linked to this step in the database
6. 7-hydroxylauroyl-CoA + 2 NADPH + 2 H+ => dodecane-1,7-diol + coenzyme A + 2 NADP+ (EC 1.2.1.84; RXN-16408)
   no enzyme is linked to this step in the database
   follows step 3
7. stearoyl-CoA + H2O => H+ + stearate + coenzyme A (EC 3.1.2.2; RXN-9624)
   no enzyme is linked to this step in the database
8. stearate + dioxygen + a reduced [NADPH-hemoprotein reductase] => 18-hydroxystearate + an oxidized [NADPH-hemoprotein reductase] + H2O (EC 1.14.14.80; RXN-16399)
   no enzyme is linked to this step in the database
9. 18-hydroxystearate + coenzyme A + ATP => 18-hydroxystearoyl-CoA + diphosphate + AMP (EC 6.2.1.3; RXN-16401)
   no enzyme is linked to this step in the database
10. 18-hydroxystearoyl-CoA + 2 NADPH + 2 H+ => 1,18-octadecane-diol + coenzyme A + 2 NADP+ (EC 1.2.1.84; RXN-16405)
   no enzyme is linked to this step in the database
11. oleoyl-CoA + H2O => H+ + oleate + coenzyme A (EC 3.1.2.2; RXN-9666)
   enzyme: palmitoyl-CoA hydrolase, encoded by Zm00022ab103720, Zm00022ab146990, Zm00022ab435650
12. oleate + dioxygen + a reduced [NADPH-hemoprotein reductase] => 18-hydroxyoleate + an oxidized [NADPH-hemoprotein reductase] + H2O (EC 1.14.14.80; RXN-16400)
   no enzyme is linked to this step in the database
13. 18-hydroxyoleate + coenzyme A + ATP => 18-hydroxyoleoyl-CoA + diphosphate + AMP (EC 6.2.1.3; RXN-16402)
   no enzyme is linked to this step in the database
14. 18-hydroxyoleoyl-CoA + 2 NADPH + 2 H+ => (9Z)-octadec-9-ene-1,18-diol + coenzyme A + 2 NADP+ (EC 1.2.1.84; RXN-16404)
   no enzyme is linked to this step in the database
15. palmitoyl-CoA + H2O => H+ + palmitate + coenzyme A (EC 3.1.2.2; PALMITOYL-COA-HYDROLASE-RXN)
   no enzyme is linked to this step in the database
16. palmitate + dioxygen + a reduced [NADPH-hemoprotein reductase] => 16-hydroxypalmitate + an oxidized [NADPH-hemoprotein reductase] + H2O (EC 1.14.14.80; RXN-16398)
   no enzyme is linked to this step in the database
17. 16-hydroxypalmitate + coenzyme A + ATP => 16-hydroxypalmitoyl-CoA + diphosphate + AMP (EC 6.2.1.3; RXN-16389)
   enzyme: long-chain-fatty-acid--CoA ligase, encoded by Zm00022ab083560, Zm00022ab094470, Zm00022ab120380, Zm00022ab153830, Zm00022ab158130, Zm00022ab158330, Zm00022ab159520, Zm00022ab198480, Zm00022ab199330, Zm00022ab203450, Zm00022ab204600, Zm00022ab204610, Zm00022ab371520, Zm00022ab382200, Zm00022ab410580, Zm00022ab414030, Zm00022ab423500, Zm00022ab440680
18. 16-hydroxypalmitoyl-CoA + 2 NADPH + 2 H+ => 1,16-hexadecane-diol + coenzyme A + 2 NADP+ (EC 1.2.1.84; RXN-16403)
   enzyme: alcohol-forming fatty acyl-CoA reductase (NADPH), encoded by Zm00022ab039800, Zm00022ab039810, Zm00022ab039820, Zm00022ab177940, Zm00022ab203970, Zm00022ab313710, Zm00022ab408000

Genes (28): Zm00022ab103720, Zm00022ab146990, Zm00022ab435650, Zm00022ab083560, Zm00022ab094470, Zm00022ab120380, Zm00022ab153830, Zm00022ab158130, Zm00022ab158330, Zm00022ab159520, Zm00022ab198480, Zm00022ab199330, Zm00022ab203450, Zm00022ab204600, Zm00022ab204610, Zm00022ab371520, Zm00022ab382200, Zm00022ab410580, Zm00022ab414030, Zm00022ab423500, Zm00022ab440680, Zm00022ab039800, Zm00022ab039810, Zm00022ab039820, Zm00022ab177940, Zm00022ab203970, Zm00022ab313710, Zm00022ab408000

Identifier: PWY-6733
Synonyms: sporopollenin monomer biosynthesis
Pathway class: Metabolic Clusters; Plant Cell Structures
Evidence in the reference record: experimental
References: PMID 21193572

Summary (from the reference record of this pathway):
Sporopollenin is a complex polymer that constitutes the outer (exine) layer of spores and pollen wall. The sporopollenin polymer confers on the exine physical strength, chemical inertness and elasticity. The chemical composition of sporopollenin remains poorly characterized due to its extreme resistance to chemical and biological degradations. However limited data indicates the presence of aliphatic polyhydroxy compounds and phenolic hydroxyl groups [PMID 14713155]. Several genes and their encoded enzymes involved in sporopollenin biosynthesis have been identified in the recent years [PMID 21193572, 19700560, 21193570, 17496121, 19218397]. The genetic and biochemical data further suggest that sporopollenin components include hydroxylated fatty acids and their derived tetraketide α-pyrones. The sporopollenin components are presumably coupled with ester and ether linkages. Nonetheless, the exact chemical nature of the sporopollenin polymer and its components still remains to be elucidated. For example, although in vitro enzyme characterization supports the presence of tetraketide α-pyrones but their occurrence in Arabidopsis has not been reported. CYP704B1, CYP703A2, ACOS5, PKSA, PKSB, TKPR1 and TKPR2 are tightly co-expressed.
